traumatin and (Z)-3-hexen-1-yl acetate biosynthesis

Organism: Aquilegia coerulea
Source: AcoeruleaCyc enzyme list, placed on PMN pathways by enzyme name (computationally predicted pathway/genome database)

Identifier: PWY-5410
Synonyms: 13-lipoxygenase and 13-hydroperoxide lyase pathway; 13-LOX and 13-HPL pathway
Pathway class: Fatty Acid Derivative Biosynthesis
Evidence in the reference record: experimental
References: PMID 1221977, 11828481, 7567995, 9701595

Summary (from the reference record of this pathway):
Lipoxygenases (LOX) are ubiquitous enzymes in eukaryotes. Depending on the positional specificities, they are further classified as 9-LOX and 13-LOX, converting poly unsaturated fatty acids to 9-hydroperoxides and 13-hydroperoxides, respectively. In plants, most reported LOXs are 13-LOXs, which is important in the biosynthesis of the plant hormone jasmonic acid (jasmonic acid biosynthesis). The hydroperoxide intermediates can be converted to aldehydes and oxoacids by hydroperoxide lyases (HPL). HPLs are divided into two groups, 9-HPL and 13-HPL, depending on their substrate preferences, either being 9-hydroperoxides, or 13-hydroperoxides. 13-HPL activity has been detected in many plants. It leads to the biosynthesis of the regulatory molecule traumatin (12-oxo-trans-10-dodecenoate). In addition, the aldehydes and alcohols produced by 13-HPL give the flavors and tastes to plants, such as the cucumber odor.

Reaction steps:
1. dioxygen + α-linolenate => 13(S)-HPOTE (EC 1.13.11.12; RXN-1321)
   enzyme: linolenate 13S-lipoxygenase, encoded by Aqcoe1G020300, Aqcoe5G370000, Aqcoe5G377600, Aqcoe7G430400, Aqcoe1G020200, Aqcoe1G020000, Aqcoe1G020400, Aqcoe1G020100
2. 13(S)-HPOTE => (9Z)-12-oxo-dodec-9-enoate + (Z)-3-hexanal (EC 4.2.1.M19, 4.2.1.M17; RXN-1345)
   enzyme: 13-HPOTE lyase, encoded by Aqcoe1G298900
3. (Z)-3-hexanal => (E)-2-hexenal (RXN-1346; spontaneous)
4. (E)-2-hexenal + NADPH + H+ => (E)-2-hexenol + NADP+ (EC 1.1.1.2; RXN-12299)
   enzyme: trans-2-hexenal reductase, encoded by Aqcoe1G098900, Aqcoe2G335900, Aqcoe2G060700, Aqcoe2G232200, Aqcoe2G335800, Aqcoe1G061000
5. (Z)-3-hexanal + NADH + H+ => (Z)-hex-3-en-ol + NAD+ (RXN-1347)
   no enzyme is linked to this step in the database
   follows step 2
6. acetyl-CoA + (Z)-hex-3-en-ol => (3Z)-hex-3-en-1-yl acetate + coenzyme A (EC 2.3.1.195; RXN-11852)
   no enzyme is linked to this step in the database
7. linoleate + dioxygen => (13S)-HPODE (EC 1.13.11.12; LIPOXYGENASE-RXN)
   enzyme: linoleate 13S-lipoxygenase, encoded by Aqcoe1G020300, Aqcoe5G370000, Aqcoe5G377600, Aqcoe7G430400, Aqcoe1G020200, Aqcoe1G020000, Aqcoe1G020400, Aqcoe1G020100
8. (13S)-HPODE => (9Z)-12-oxo-dodec-9-enoate + 1-hexanal (EC 4.2.1.M19, 4.2.1.M17; HYDROHEX-RXN)
   enzyme: 13-HPODE lyase, encoded by Aqcoe1G298900
9. (9Z)-12-oxo-dodec-9-enoate => traumatin (RXN-1349)
   no enzyme is linked to this step in the database
   follows step 2

Genes (15): Aqcoe1G020300, Aqcoe5G370000, Aqcoe5G377600, Aqcoe7G430400, Aqcoe1G020200, Aqcoe1G020000, Aqcoe1G020400, Aqcoe1G020100, Aqcoe1G298900, Aqcoe1G098900, Aqcoe2G335900, Aqcoe2G060700, Aqcoe2G232200, Aqcoe2G335800, Aqcoe1G061000
